Pathway: Glycine, serine and threonine metabolism - Fibrella aestuarina
KEGG pathway fae00260
Organism: Fibrella aestuarina (Prokaryotes > Bacteria > Bacteroidota > Fibrella)
Derived from the reference map by orthology, which does not show that the pathway is active here.
Class: Metabolism > Amino acid metabolism

Serine is derived from 3-phospho-D-glycerate, an intermediate of glycolysis, and glycine is derived from serine. Threonine is an essential amino acid, which animals cannot synthesize. In bacteria and plants, threonine is derived from aspartate.

Threonine biosynthesis, aspartate => homoserine => threonine (module M00018, complete in this genome):
1. L-Aspartate => 4-Phospho-L-aspartate. ATP + L-Aspartate <=> ADP + 4-Phospho-L-aspartate (R00480, EC 2.7.2.4). Catalysed by aspartate kinase: FAES_1179, FAES_5227; bifunctional aspartokinase / homoserine dehydrogenase 1: FAES_1445.
2. 4-Phospho-L-aspartate => L-Aspartate 4-semialdehyde. L-Aspartate 4-semialdehyde + Orthophosphate + NADP+ <=> 4-Phospho-L-aspartate + NADPH + H+ (R02291, EC 1.2.1.11). Catalysed by aspartate-semialdehyde dehydrogenase: FAES_0567.
3. L-Aspartate 4-semialdehyde <=> L-Homoserine. L-Homoserine + NAD+ <=> L-Aspartate 4-semialdehyde + NADH + H+ (R01773, EC 1.1.1.3). Catalysed by bifunctional aspartokinase / homoserine dehydrogenase 1: FAES_1445. Alternatively: L-Homoserine + NADP+ <=> L-Aspartate 4-semialdehyde + NADPH + H+ (R01775, EC 1.1.1.3). Catalysed by bifunctional aspartokinase / homoserine dehydrogenase 1: FAES_1445.
4. L-Homoserine => O-Phospho-L-homoserine. ATP + L-Homoserine <=> ADP + O-Phospho-L-homoserine (R01771, EC 2.7.1.39). Catalysed by homoserine kinase: FAES_3672.
5. O-Phospho-L-homoserine => L-Threonine. O-Phospho-L-homoserine + H2O <=> L-Threonine + Orthophosphate (R01466, EC 4.2.3.1). Catalysed by threonine synthase: thrC (FAES_0471).

Glycine cleavage system (module M00621, complete in this genome):
1. Glycine + Lipoylprotein <=> [Protein]-S8-aminomethyldihydrolipoyllysine + CO2 (R03425, EC 1.4.4.2). Catalysed by glycine cleavage system P protein (glycine dehydrogenase): FAES_5349.
2. [Protein]-S8-aminomethyldihydrolipoyllysine + Tetrahydrofolate <=> Dihydrolipoylprotein + 5,10-Methylenetetrahydrofolate + Ammonia (R04125, EC 2.1.2.10). Catalysed by glycine cleavage system T protein (aminomethyltransferase): FAES_0028.
3. Dihydrolipoylprotein => Lipoylprotein. Dihydrolipoylprotein + NAD+ <=> Lipoylprotein + NADH + H+ (R03815, EC 1.8.1.4). Catalysed by dihydrolipoyl dehydrogenase: FAES_1037, FAES_1864.
4. From the substrate of step 2: Glycine + Tetrahydrofolate => Ammonia + 5,10-Methylenetetrahydrofolate. Glycine + Tetrahydrofolate + NAD+ <=> 5,10-Methylenetetrahydrofolate + Ammonia + CO2 + NADH + H+ (R01221, EC 1.4.1.27). Catalysed by glycine cleavage system P protein (glycine dehydrogenase): FAES_5349; dihydrolipoyl dehydrogenase: FAES_1037, FAES_1864; glycine cleavage system T protein (aminomethyltransferase): FAES_0028; glycine cleavage system H protein: FAES_4573.

Cysteine biosynthesis, homocysteine + serine => cysteine (module M00338, complete in this genome):
1. L-Serine + L-Homocysteine => L-Cystathionine. L-Serine + L-Homocysteine <=> L-Cystathionine + H2O (R01290, EC 4.2.1.22). Catalysed by cystathionine beta-synthase: FAES_3839.
2. L-Cystathionine <=> L-Cysteine. L-Cystathionine + H2O <=> L-Cysteine + Ammonia + 2-Oxobutanoate (R01001, EC 4.4.1.1). Catalysed by cystathionine gamma-lyase: FAES_2845.

Serine biosynthesis, glycerate-3P => serine (module M00020, partly present):
1. 3-Phospho-D-glycerate <=> 3-Phosphonooxypyruvate. 3-Phospho-D-glycerate + NAD+ <=> 3-Phosphonooxypyruvate + NADH + H+ (R01513, EC 1.1.1.95). Catalysed by D-3-phosphoglycerate dehydrogenase / 2-oxoglutarate reductase: FAES_4160, FAES_4819.
2. 3-Phosphonooxypyruvate <=> O-Phospho-L-serine. O-Phospho-L-serine + 2-Oxoglutarate <=> 3-Phosphonooxypyruvate + L-Glutamate (R04173, EC 2.6.1.52). Catalysed by phosphoserine aminotransferase: FAES_3688, FAES_4159.
3. O-Phospho-L-serine => L-Serine. Reaction R00582. No gene is listed for this step.

Further reactions:
* Glycine <=> L-Serine. 5,10-Methylenetetrahydrofolate + Glycine + H2O <=> Tetrahydrofolate + L-Serine (R00945, EC 2.1.2.1). Catalysed by glycine hydroxymethyltransferase: FAES_1241.
* L-Serine => Pyruvate. L-Serine <=> Pyruvate + Ammonia (R00220, EC 4.3.1.17, 4.3.1.19). Catalysed by L-serine dehydratase: FAES_3578; threonine dehydratase: FAES_4922.
* L-2,4-Diaminobutanoate => 1,3-Diaminopropane. L-2,4-Diaminobutanoate <=> 1,3-Diaminopropane + CO2 (R07650, EC 4.1.1.86). Catalysed by L-2,4-diaminobutyrate decarboxylase: iscS (FAES_0048).
* L-Threonine <=> Glycine. L-Threonine <=> Glycine + Acetaldehyde (R00751, EC 4.1.2.48). Catalysed by threonine aldolase: FAES_3786.
* Glycine <=> L-2-Amino-3-oxobutanoic acid. Acetyl-CoA + Glycine <=> CoA + L-2-Amino-3-oxobutanoic acid (R00371, EC 2.3.1.29). Catalysed by glycine C-acetyltransferase: kbl (FAES_4468), FAES_4997.
* Aminoacetone => Methylglyoxal. Aminoacetone + H2O + Oxygen <=> Methylglyoxal + Ammonia + Hydrogen peroxide (R02529, EC 1.4.3.4). Catalysed by monoamine oxidase: FAES_4802, FAES_5250, aofH (FAES_5356).
* Glycine <=> L-Allothreonine. L-Allothreonine <=> Glycine + Acetaldehyde (R06171, EC 4.1.2.48). Catalysed by threonine aldolase: FAES_3786.
* L-Threonine => 2-Oxobutanoate. L-Threonine <=> 2-Oxobutanoate + Ammonia (R00996, EC 4.3.1.19). Catalysed by threonine dehydratase: FAES_4922.
* L-Serine => L-Cysteine. L-Serine + Hydrogen sulfide <=> L-Cysteine + H2O (R00891, EC 4.2.1.22). Catalysed by cystathionine beta-synthase: FAES_3839.
* L-Serine => Phosphatidylserine. CDP-diacylglycerol + L-Serine <=> CMP + Phosphatidylserine (R01800, EC 2.7.8.8). Catalysed by CDP-diacylglycerol---serine O-phosphatidyltransferase: pssA (FAES_3896).
* L-Serine => L-Tryptophan. L-Serine + Indoleglycerol phosphate <=> L-Tryptophan + D-Glyceraldehyde 3-phosphate + H2O (R02722, EC 4.2.1.20). Catalysed by tryptophan synthase alpha chain: FAES_0478; tryptophan synthase beta chain: FAES_0479.
* D-Glycerate => 2-Phospho-D-glycerate. D-Glycerate + ATP <=> 2-Phospho-D-glycerate + ADP (R08572, EC 2.7.1.165). Catalysed by glycerate 2-kinase: FAES_3335.
* 2-Phospho-D-glycerate <=> 3-Phospho-D-glycerate (R01518, EC 5.4.2.11, 5.4.2.12). Catalysed by 2,3-bisphosphoglycerate-dependent phosphoglycerate mutase: FAES_0040; 2,3-bisphosphoglycerate-independent phosphoglycerate mutase: FAES_1213.

Modules complete in this genome:
* Cysteine biosynthesis, homocysteine + serine => cysteine (M00338)
* Threonine biosynthesis, aspartate => homoserine => threonine (M00018)
* Glycine cleavage system (M00621)
